A KEGG organism pathway
Organism: Loigolactobacillus backii (Prokaryotes > Bacteria > Bacilli > Loigolactobacillus)
Genes are placed on KEGG's reference pathway by orthology. The organism may not use every step.

[Genes]
  AYR52_07630: preprotein translocase subunit SecY [K03076]
  AYR52_01700: preprotein translocase subunit SecE [K03073]
  AYR52_06595: preprotein translocase subunit SecG [K03075]
  AYR52_02245: preprotein translocase subunit YajC [K03210]
  AYR52_03075: OxaA precursor [K03217]
  AYR52_10305: hypothetical protein [K03217]
  AYR52_06785: preprotein translocase subunit SecA [K03070; EC 7.4.2.8]
  AYR52_03510: signal recognition particle protein [K03106; EC 3.6.5.4]
  ffs (AYR52_01795): signal recognition particle sRNA small type [K01983]
  AYR52_03480: signal recognition particle-docking protein FtsY [K03110]
  AYR52_11265: signal peptidase I [K03100; EC 3.4.21.89]
  AYR52_04165: signal peptidase II [K03101; EC 3.4.23.36]

Name of this pathway: Protein export - Loigolactobacillus backii
KEGG pathway lbt03060
Class: Genetic Information Processing > Folding, sorting and degradation
